16bestgem Chordaria linearis: inosine-5'-phosphate biosynthesis III
Organism: Chordaria linearis
3 reactions and 6 genes.

1. IMP 1,2-hydrolase (decyclizing) (IMPCYCLOHYDROLASE-RXN)
   IMP + H2O <-> 5-formamido-1-(5-phospho-D-ribosyl)-imidazole-4-carboxamide  (cytosol)
   Genes: C_linearis_contig109_1139_1

2. 1-(5-Phosphoribosyl)-5-amino-4-carboxyimidazole:L-aspartate ligase (SAICARSYN-RXN)
   ATP + 5-amino-1-(5-phospho-D-ribosyl)imidazole-4-carboxylate + L-aspartate -> H+ + ADP + phosphate + 5'-phosphoribosyl-4-(N-succinocarboxamide)-5-aminoimidazole  (cytosol)
   Genes: (C_linearis_contig38_9461_1) or (C_linearis_contig23_5806_1)

3. 1-(5'-Phosphoribosyl)-5-amino-4-(N-succinocarboxamide)-imidazole (AICARSYN-RXN)
   5'-phosphoribosyl-4-(N-succinocarboxamide)-5-aminoimidazole -> fumarate + 5-amino-1-(5-phospho-D-ribosyl)imidazole-4-carboxamide  (cytosol)
   Genes: (C_linearis_contig57_12675_1) or (C_linearis_contig3_7521_1) or (C_linearis_contig3_7519_1)

Genes: C_linearis_contig57_12675_1, C_linearis_contig3_7521_1, C_linearis_contig3_7519_1, C_linearis_contig109_1139_1, C_linearis_contig38_9461_1, C_linearis_contig23_5806_1